D-tagatose 6-phosphate degradation in Listeria cornellensis FSL F6-0969

Class: Carbohydrate metabolism. Proteins placed by automatic annotation (unreviewed entries).

Sub-pathway: D-glyceraldehyde 3-phosphate and glycerone phosphate from D-tagatose 6-phosphate
Step 1 of 2: tagatose-6-phosphate kinase (EC 2.7.1.144). Genes: PCORN_16450 (W7BER8), PCORN_02641 (W7C4T6)
  D-tagatofuranose 6-phosphate + ATP = D-tagatofuranose 1,6-bisphosphate + ADP + H(+) [RHEA:12420]
Step 2 of 2: tagatose-bisphosphate aldolase (EC 4.1.2.40). Genes: lacD (PCORN_13202, W7BJN9)
  D-tagatofuranose 1,6-bisphosphate = D-glyceraldehyde 3-phosphate + dihydroxyacetone phosphate [RHEA:22948]
